Anaplerotic Reactions in Mycolicibacterium sp.
Subsystem of Mycolicibacterium sp. 46.1-1 (Dengtongchu/Genome-metabolic-model), a genome-scale metabolic model of Mycolicibacterium sp.. It holds 7 reactions and 8 genes.
The model file names no subsystems; reactions are grouped by the subsystem or pathway that their identifiers have in BiGG, VMH, KEGG or MetaCyc, so a group may be only a fragment of its pathway.

reaction | equation | compartment | EC | gene rule | PMID
ICL: Isocitrate lyase | Isocitrate -> Glyoxylate + Succinate | cytosol | 4.1.3.1 | NODE_16_length_133867_cov_46_403011_39 or NODE_2_length_509190_cov_56_511901_150 | -
MALS: Malate synthase | Acetyl-CoA + Glyoxylate + H2O -> CoA + H+ + L-Malate | cytosol | 2.3.3.9 | NODE_14_length_142197_cov_45_581247_117 | -
ME1: Malic enzyme (NAD) | L-Malate + NAD+ -> CO2 + NADH + Pyruvate | cytosol | 1.1.1.38, 1.1.1.39 | NODE_13_length_147636_cov_53_108725_123 | -
ME2: Malic enzyme (NADP) | L-Malate + NADP+ -> CO2 + NADPH + Pyruvate | cytosol | 1.1.1.40 | NODE_13_length_147636_cov_53_108725_123 | -
PPA: Inorganic diphosphatase | H2O + Diphosphate -> H+ + 2 Phosphate | cytosol | 3.6.1.1 | NODE_2_length_509190_cov_56_511901_174 or NODE_2_length_509190_cov_56_511901_95 or NODE_32_length_53603_cov_62_206041_49 | -
PPA2: Inorganic triphosphatase | H2O + Inorganic triphosphate -> H+ + Phosphate + Diphosphate | cytosol | 3.6.1.25 | NODE_2_length_509190_cov_56_511901_174 | -
PPC: Phosphoenolpyruvate carboxylase | CO2 + H2O + Phosphoenolpyruvate -> H+ + Oxaloacetate + Phosphate | cytosol | 4.1.1.31 | NODE_4_length_441011_cov_45_197892_277 | -

Genes: NODE_16_length_133867_cov_46_403011_39, NODE_2_length_509190_cov_56_511901_150, NODE_14_length_142197_cov_45_581247_117, NODE_13_length_147636_cov_53_108725_123, NODE_2_length_509190_cov_56_511901_174, NODE_2_length_509190_cov_56_511901_95, NODE_32_length_53603_cov_62_206041_49, NODE_4_length_441011_cov_45_197892_277